Protein sumoylation in Oreochromis aureus

Class: Protein modification. Proteins placed by automatic annotation (unreviewed entries).

Other members. Genes: PIAS2 (A0A668RT75), NSMCE2 (A0A668SKY9), UBA2 (A0A668STU4), pias1b (A0A668TC70), LOC116324025 (A0A668W3X2)
